EMBL GEMs Xanthomonas campestris pv campestris str ATCC 33913: Transport, Outer Membrane
Organism: Xanthomonas campestris pv campestris str ATCC 33913
30 reactions and 20 genes.
The model file names no subsystems; reactions are grouped by the subsystem or pathway that their identifiers have in BiGG, VMH, KEGG or MetaCyc, so a group may be only a fragment of its pathway.

- 2-Dehydro-D-gluconate [extracellular space] ⇌ 2-Dehydro-D-gluconate [periplasm]. Ketogluconate transport via diffusion  extracellular to periplasm, no gene assigned.
- 3,4-Dihydroxybenzoate [extracellular space] ⇌ 3,4-Dihydroxybenzoate [periplasm]. 3,4DHBZt2, encoded by NP_635842.1.
- 3-Oxoadipate [extracellular space] ⇌ 3-Oxoadipate [periplasm]. 3OXOADPt LPAREN ex RPAREN, no gene assigned.
- 4-Hydroxybenzoate [extracellular space] ⇌ 4-Hydroxybenzoate [periplasm]. 4-Hydroxybenzoate transport (extracellular), encoded by NP_636809.1 or NP_638364.1.
- Arsenate [extracellular space] ⇌ Arsenate [periplasm]. Arsenate transporter (extracellular to periplasm), encoded by NP_636809.1 or NP_638364.1.
- Benzaldehyde [periplasm] ⇌ Benzaldehyde [extracellular space]. Benzaldehyde transport via diffusion (Extra-organism to periplasm), encoded by NP_636809.1 or NP_638364.1.
- Benzoate [extracellular space] ⇌ Benzoate [periplasm]. Benzoate transport via diffusion (extracellular to periplasm), encoded by NP_636809.1 or NP_638364.1.
- Chromate [extracellular space] ⇌ Chromate [periplasm]. Cromate transport via diffusion (extracellular to periplasm), encoded by NP_636809.1 or NP_638364.1.
- Dodecanoate (n-C12:0) [extracellular space] → Dodecanoate (n-C12:0) [periplasm]. Fatty acid (dodecanoate) transport via facilitated irreversible diffusion (extracellular to periplasm), encoded by NP_635412.1.
- Fe-enterobactin [extracellular space] + H+ [periplasm] → H+ [cytosol] + Fe-enterobactin [periplasm]. Fe-enterobactin transport via ton system (extracellular), encoded by (NP_635405.1 and NP_635791.1 and NP_638368.1 and NP_638551.1) or (NP_635405.1 and NP_635791.1 and NP_638368.1 and NP_639306.1) or (NP_635405.1 and NP_636964.1 and NP_638368.1 and NP_638426.1) or (NP_635405.1 and NP_638368.1 and NP_638426.1 and NP_638551.1) or (NP_635405.1 and NP_638368.1 and NP_638426.1 and NP_639306.1) or (NP_635406.1 and NP_638368.1 and NP_638393.2 and NP_639306.1).
- Ferulate [extracellular space] ⇌ Ferulate [periplasm]. Ferulate transport via diffusion  extracellular to periplasm, no gene assigned.
- Guanine [extracellular space] ⇌ Guanine [periplasm]. Guanine transport via diffusion (extracellular to periplasm), encoded by NP_636809.1 or NP_638364.1.
- Hexadecanoate (n-C16:0) [extracellular space] → Hexadecanoate (n-C16:0) [periplasm]. Hexadecanoate transport via facilitated irreversible diffusion (extracellular to periplasm), encoded by NP_635412.1.
- Hexadecenoate (n-C16:1) [extracellular space] → Hexadecenoate (n-C16:1) [periplasm]. Hexadecenoate transport via facilitated irreversible diffusion (extracellular to periplasm), encoded by NP_635412.1.
- 4-Hydroxyphenylacetate [extracellular space] ⇌ 4-Hydroxyphenylacetate [periplasm]. 4-hydroxyphenylacetate transport via diffusion (extracellular to periplasm), encoded by NP_638784.1.
- Isobutyrate [extracellular space] ⇌ Isobutyrate [periplasm]. Isobutyrate transport via diffusion (extracellular to periplasm), encoded by NP_636809.1 or NP_638364.1.
- KDO(2)-lipid IV(A) [periplasm] → KDO(2)-lipid IV(A) [extracellular space]. KDO(2)-lipid IV A transport via vector (periplasm to extracellular), no gene assigned.
- Myo-Inositol hexakisphosphate [extracellular space] → Myo-Inositol hexakisphosphate [periplasm]. Myo-inositol phosphate transport via diffusion (extracellular to periplasm), no gene assigned.
- Octadecanoate (n-C18:0) [extracellular space] → Octadecanoate (n-C18:0) [periplasm]. Octadecanoate transport via facilitated irreversible diffusion (extracellular to periplasm), encoded by NP_635412.1.
- Octadecenoate (n-C18:1) [extracellular space] → Octadecenoate (n-C18:1) [periplasm]. Octadecenoate (n-C18:1) transport via facilitated irreversible diffusion (extracellular to periplasm), encoded by NP_635412.1.
- H+ [periplasm] + Salmochelin-S4-Fe-III [extracellular space] → H+ [cytosol] + Salmochelin-S4-Fe-III [periplasm]. Salmochelin S4 Fe III transport via ton system extracellular, encoded by (NP_635405.1 and NP_635791.1 and NP_638368.1 and NP_638551.1) or (NP_635405.1 and NP_635791.1 and NP_638368.1 and NP_639306.1) or (NP_635405.1 and NP_636159.1 and NP_638368.1 and NP_638551.1) or (NP_635405.1 and NP_636964.1 and NP_638368.1 and NP_638392.2) or (NP_635405.1 and NP_636964.1 and NP_638368.1 and NP_638426.1) or (NP_635405.1 and NP_638368.1 and NP_638392.2 and NP_638551.1) or (NP_635405.1 and NP_638368.1 and NP_638392.2 and NP_639306.1) or (NP_635405.1 and NP_638368.1 and NP_638426.1 and NP_638551.1) or (NP_635405.1 and NP_638368.1 and NP_638426.1 and NP_639306.1) or (NP_635405.1 and NP_638368.1 and NP_638551.1 and NP_638981.2).
- Toluene [extracellular space] ⇌ Toluene [periplasm]. Toluene  outer membrane porin transport, encoded by NP_636809.1 or NP_638364.1.
- Tetradecanoate (n-C14:0) [extracellular space] → Tetradecanoate (n-C14:0) [periplasm]. Tetradecanoate transport via facilitated irreversible diffusion (extracellular to periplasm), encoded by NP_635412.1.
- Tetradecenoate (n-C14:1) [extracellular space] → Tetradecenoate (n-C14:1) [periplasm]. Tetradecenoate transport via facilitated irreversible diffusion (extracellular to periplasm), encoded by NP_635412.1.
- Vanillin [extracellular space] ⇌ Vanillin [periplasm]. Vanillin transport via diffusion  extracellular to periplasm, no gene assigned.
- Vanillate [extracellular space] ⇌ Vanillate [periplasm]. Vanillate transport via diffusion  extracellular to periplasm, no gene assigned.
- Novobiocin [extracellular space] ⇌ Novobiocin [periplasm]. Novobiocin transport via diffusion (extracellular to periplasm), spontaneous (no gene).
- H+ [periplasm] + Novobiocin [periplasm] → H+ [cytosol] + Novobiocin [extracellular space]. Novobiocin transport via TolC system, encoded by NP_638030.1 and NP_638031.1 and NP_638682.1.
- Rifampin [extracellular space] ⇌ Rifampin [periplasm]. Rifampin transport via diffusion (extracellular to periplasm), spontaneous (no gene).
- H+ [periplasm] + Rifampin [periplasm] → H+ [cytosol] + Rifampin [extracellular space]. Rifampin transport via TolC system, encoded by NP_638030.1 and NP_638031.1 and NP_638682.1.

Genes: NP_635842.1, NP_636809.1, NP_638364.1, NP_635412.1, NP_635405.1, NP_635791.1, NP_638368.1, NP_638551.1, NP_639306.1, NP_636964.1, NP_638426.1, NP_635406.1, NP_638393.2, NP_638784.1, NP_638030.1, NP_638031.1, NP_638682.1, NP_636159.1, NP_638392.2, NP_638981.2